Pathway: Flagellar assembly - Rhodococcus koreensis
KEGG pathway rko02040
Organism: Rhodococcus koreensis (Prokaryotes > Bacteria > Actinomycetota > Rhodococcus)
Projected from a reference pathway through KEGG orthologs, so not all of it need apply to this organism.
Class: Cellular Processes > Cell motility

Genes
* JWS14_09685: amino acid ABC transporter substrate-binding protein [K02424]
* JWS14_36785: RNA polymerase sigma factor [K03086]
